Fatty acid metabolism in Glossina austeni

Class: Lipid metabolism. Proteins placed by automatic annotation (unreviewed entries).

Other members. Genes: GAUT002641 (A0A1A9UEY2)
